A KEGG organism pathway
Organism: Sphingorhabdus sp. YGSMI21 (Prokaryotes > Bacteria > Alphaproteobacteria > Sphingorhabdus)
Genes are placed on KEGG's reference pathway by orthology. The organism may not use every step.

## Interactions and regulation (reference wiring, genes placed by orthology)
* Key: -> activation, -| inhibition, => induced expression, =| repressed expression, --- binding, -+- dissociation, ..> indirect effect, -/- lost interaction, ... state change.
* CHN51_05980 [crp]/CHN51_14020 [crp]/CHN51_16680 [crp] => CHN51_04715 [zur]

## Genes
* CHN51_14980: RNA chaperone Hfq [K03666]
* CHN51_07175: hypothetical protein [K10913]
* trpE (CHN51_16705): anthranilate synthase component I [K01657; EC 4.1.3.27]
* CHN51_16725: aminodeoxychorismate/anthranilate synthase component II [K01658; EC 4.1.3.27]
* CHN51_09580: 3-deoxy-7-phosphoheptulonate synthase class II [K01626; EC 2.5.1.54]
* CHN51_09050: DNA-binding response regulator [K07667]
* trbB (CHN51_18460): P-type conjugative transfer ATPase TrbB [K20527; EC 7.4.2.8]
* CHN51_18455: conjugal transfer protein TrbC [K20528]
* CHN51_18450: conjugal transfer protein [K20529]
* CHN51_18445: conjugal transfer protein TrbE [K20530; EC 7.4.2.8]
* trbJ (CHN51_18440): P-type conjugative transfer protein TrbJ [K20266]
* trbL (CHN51_18430): P-type conjugative transfer protein TrbL [K07344]
* CHN51_18425: conjugal transfer protein TrbF [K20531]
* trbG (CHN51_18420): P-type conjugative transfer protein TrbG [K20532]
* CHN51_18415: conjugal transfer protein TraI [K20533]
* CHN51_17100: hypothetical protein [K13816]
* CHN51_10520: long-chain fatty acid--CoA ligase [K01897; EC 6.2.1.3]
* CHN51_13330: dicarboxylate--CoA ligase PimA [K01897; EC 6.2.1.3]
* CHN51_05980: hypothetical protein [K10914]
* CHN51_14020: hypothetical protein [K10914]
* CHN51_16680: Crp/Fnr family transcriptional regulator [K10914]
* CHN51_04715: transcriptional repressor [K09823]
* ribA (CHN51_11150): GTP cyclohydrolase II [K01497; EC 3.5.4.25]
* ribD (CHN51_05745): riboflavin biosynthesis protein RibD [K11752; EC 3.5.4.26, 1.1.1.193]
* CHN51_15045: RND transporter [K18139]
* CHN51_10690: 4-phytase [K15580]
* CHN51_02920: ABC transporter [K15581]
* CHN51_02915: peptide ABC transporter permease [K15582]
* CHN51_02910: ABC transporter ATP-binding protein [K10823]
* CHN51_10685: hypothetical protein [K02035]
* CHN51_06280: membrane protein insertase YidC [K03217]
* secE (CHN51_03690): preprotein translocase subunit SecE [K03073]
* secG (CHN51_16690): preprotein translocase subunit SecG [K03075]
* CHN51_01090: preprotein translocase subunit SecY [K03076]
* yajC (CHN51_18275): preprotein translocase subunit YajC [K03210]
* CHN51_16585: preprotein translocase subunit SecA [K03070; EC 7.4.2.8]
* CHN51_15560: signal recognition particle-docking protein FtsY [K03110]
* CHN51_06245: protein-export chaperone SecB [K03071]
* CHN51_15540: signal recognition particle protein [K03106; EC 3.6.5.4]

The pathway described above: Quorum sensing - Sphingorhabdus sp. YGSMI21
KEGG pathway sphy02024
Class: Cellular Processes > Cellular community - prokaryotes
